RNA processing > organelle machinery > pre-mRNA splicing > mitochondrial RNA splicing > group-II intron splicing > trans-splicing factor (OTP43)
Dioscorea dumetorum, MapMan bin assignment (PLAZA 5.0)

Identifier: 16.11.4.2.1.6
Parent bin: RNA processing > organelle machinery > pre-mRNA splicing > mitochondrial RNA splicing > group-II intron splicing

Genes assigned to this bin (2):
- DDU780G0011
- DDU801G0117
